AGORA2 Clostridium dakarense FF1: Starch and sucrose metabolism
Organism: Clostridium dakarense FF1
10 reactions and 11 genes.

1. 1,4-beta-D-Glucan glucohydrolase (BGLA), EC 3.2.1.21
   cellobiose + H2O => 2 D-glucose  (cytosol)
   Genes: BN899_RS11670
   MetaNetX MNXR6106

2. beta-glucosidase (methyl-alpha-D-glucoside) (MADGBG), EC 3.2.1.21
   H2O + alpha-Methyl-D-glucoside <=> D-glucose + methanol  (cytosol)
   Genes: BN899_RS11670
   MetaNetX MNXR94312

3. beta-glucosidase (MBDGBG), EC 3.2.1.21
   H2O + beta-Methylglucoside <=> D-glucose + methanol  (cytosol)
   Genes: BN899_RS11670
   MetaNetX MNXR94313

4. Maltose phosphorylase (MLTP4), EC 2.4.1.8
   Maltose + phosphate <=> beta D-Glucose 1-phosphate + D-glucose  (cytosol)
   Genes: (BN899_RS04290 or BN899_RS04325 or BN899_RS03930) and (BN899_RS04325 or BN899_RS04290 or BN899_RS03930)
   MetaNetX MNXR93724

5. alpha,alpha-Trehalose:orthophosphate beta-D-glucosyltransferase (TREGLUDR2), EC 2.4.1.64
   phosphate + Trehalose <=> beta D-Glucose 1-phosphate + D-glucose  (cytosol)
   Genes: (BN899_RS04290 or BN899_RS04325 or BN899_RS03930) and (BN899_RS03930 or BN899_RS04290 or BN899_RS04325)
   MetaNetX MNXR93767

6. beta-fructofuranosidase (FFSD), EC 3.2.1.26
   H2O + Sucrose 6-phosphate => D-Fructose + D-Glucose 6-phosphate  (cytosol)
   Genes: BN899_RS01290
   MetaNetX MNXR82862

7. glycogen synthase (ADPGlc) (GLCS1), EC 2.4.1.21
   ADP alpha-D-glucoside(2-) => ADP + Glycogen + H+  (cytosol)
   Genes: BN899_RS16965
   MetaNetX MNXR80378

8. glycogen phosphorylase (GLCP)
   Glycogen + phosphate => D-Glucose 1-phosphate  (cytosol)
   Genes: BN899_RS16960
   MetaNetX MNXR93939

9. Alpha-Glucosidase (MALT), EC 3.2.1.20
   H2O + Maltose => 2 D-glucose  (cytosol)
   Genes: BN899_RS05870 or BN899_RS03945 or BN899_RS11655
   KEGG R00028; MetaNetX MNXR101350

10. maltose-6-phosphate hydrolase (MALT6PH), EC 3.2.1.122
   H2O + Maltose 6-phosphate => D-Glucose 6-phosphate + D-glucose  (cytosol)
   Genes: BN899_RS02050
   MetaNetX MNXR93691

Genes: BN899_RS11670, BN899_RS01290, BN899_RS16960, BN899_RS16965, BN899_RS05870, BN899_RS03945, BN899_RS11655, BN899_RS02050, BN899_RS04290, BN899_RS04325, BN899_RS03930